Drug metabolism in Fusobacterium varium ATCC 27725
Subsystem of AGORA2 Fusobacterium varium ATCC 27725, a genome-scale metabolic model of Fusobacterium varium ATCC 27725, version 2.01. It holds 8 reactions and 4 genes.

1. Alkaline Phosphatase (Fostamatinib)
   O2 + R788 (Fostamatinib) -> CO2 + H+ + phosphate + R406  (cytosol)
   Genes: 469618.3.1231.peg

2. Chloramphenicol Microbiota nitroreduction
   Chloramphenicol + H+ + NADPH <-> H2O + NADP+ + Nitrosochloramphenicol  (cytosol)
   Genes: 469618.3.1133.peg

3. Clonazepam Microbiota nitroreduction
   Clonazepam + 3 H+ + 3 NADPH <-> 7-Aminoclonazepam + 2 H2O + 3 NADP+  (cytosol)
   Genes: 469618.3.1133.peg

4. Cytidine Deaminase (Gemcitabine)
   Gemcitabine + H2O + H+ -> 2,2-Difluorodeoxyuridine + Ammonium  (cytosol)
   Genes: 469618.3.1573.peg

5. Cytosine Deaminase (5-Fluorocytosine)
   5-Fluorocytosine + H2O + H+ -> 5-Fluorouracil + Ammonium  (cytosol)
   Genes: 469618.3.2459.peg

6. Glycocholate hydrolysis by bile salt hydrolase (EC 3.5.1.24), periplasmatic
   glycocholate + H2O -> Cholate + Glycine + H+  (periplasm)

7. H+/K+ Gastric/Non-Gastric P-ATPase And ABC ATPase, periplasmatic, EC 3.6.3.10, 3.6.3.12
   ATP [cytosol] + H2O [cytosol] + potassium [periplasm] -> ADP [cytosol] + H+ [periplasm] + potassium [cytosol] + phosphate [cytosol]

8. Nitrazepam Microbiota nitroreduction
   3 H+ + 3 NADPH + Nitrazepam, Benzalin, Neozepam <-> 7-Amino Nitrozepam + 2 H2O + 3 NADP+  (cytosol)
   Genes: 469618.3.1133.peg

Genes: 469618.3.1231.peg, 469618.3.1133.peg, 469618.3.1573.peg, 469618.3.2459.peg